Isopentenyl diphosphate biosynthesis via DXP pathway in Guptibacillus hwajinpoensis

Class: Isoprenoid biosynthesis. Proteins placed by automatic annotation (unreviewed entries).

Sub-pathway: isopentenyl diphosphate from 1-deoxy-D-xylulose 5-phosphate
Step 1 of 6: 1-deoxy-D-xylulose-5-phosphate reductoisomerase (EC 1.1.1.267). Genes: dxr (AB986_05235, A0A0J6D035)
  2-C-methyl-D-erythritol 4-phosphate + NADP(+) = 1-deoxy-D-xylulose 5-phosphate + NADPH + H(+) [RHEA:13717]
Step 2 of 6: 2-C-methyl-D-erythritol 4-phosphate cytidylyltransferase (EC 2.7.7.60). Genes: ispD (AB986_19380, A0A0J6CSD0)
  2-C-methyl-D-erythritol 4-phosphate + CTP + H(+) = 4-CDP-2-C-methyl-D-erythritol + diphosphate [RHEA:13429]
Step 3 of 6: 4-(cytidine 5'-diphospho)-2-C-methyl-D-erythritol kinase (EC 2.7.1.148). Genes: ipk (AB986_19815, A0A0J6FNM2)
  4-CDP-2-C-methyl-D-erythritol + ATP = 4-CDP-2-C-methyl-D-erythritol 2-phosphate + ADP + H(+) [RHEA:18437]
Step 4 of 6: 2-C-methyl-D-erythritol 2,4-cyclodiphosphate synthase (EC 4.6.1.12). Genes: ispF (AB986_19385, A0A0J6CII5)
  4-CDP-2-C-methyl-D-erythritol 2-phosphate = 2-C-methyl-D-erythritol 2,4-cyclic diphosphate + CMP [RHEA:23864]
Step 5 of 6: (E)-4-hydroxy-3-methylbut-2-enyl-diphosphate synthase (flavodoxin) (EC 1.17.7.3). Genes: ispG (AB986_00115, A0A0J6FTX8)
  (2E)-4-hydroxy-3-methylbut-2-enyl diphosphate + oxidized [flavodoxin] + H2O + 2 H(+) = 2-C-methyl-D-erythritol 2,4-cyclic diphosphate + reduced [flavodoxin] [RHEA:43604]
Step 6 of 6: 4-hydroxy-3-methylbut-2-enyl diphosphate reductase (EC 1.17.7.4). Genes: ispH (AB986_00055, A0A0J6FTW8)
  isopentenyl diphosphate + 2 oxidized [2Fe-2S]-[ferredoxin] + H2O = (2E)-4-hydroxy-3-methylbut-2-enyl diphosphate + 2 reduced [2Fe-2S]-[ferredoxin] + 2 H(+) [RHEA:24488]
  dimethylallyl diphosphate + 2 oxidized [2Fe-2S]-[ferredoxin] + H2O = (2E)-4-hydroxy-3-methylbut-2-enyl diphosphate + 2 reduced [2Fe-2S]-[ferredoxin] + 2 H(+) [RHEA:24825]
